Organism: Oryza sativa Japonica Group
Source: MapMan bin assignment (MapMan store resource 541)

Genes assigned to this bin (1):
- LOC4349123 (methionine gamma-lyase)

MapMan bin: Amino acid metabolism > amino acid degradation > methionine > methionine gamma-lyase
Identifier: 4.6.9.1
Parent bin: Amino acid metabolism > amino acid degradation > methionine
